Protein homeostasis > ubiquitin-proteasome system > ubiquitin-fold protein deconjugation > ubiquitin deconjugation > OTU deubiquitinase activities > deubiquitinase (OTU1)
Trifolium pratense, MapMan bin assignment (PLAZA 5.0)

Identifier: 19.2.3.1.2.1
Parent bin: Protein homeostasis > ubiquitin-proteasome system > ubiquitin-fold protein deconjugation > ubiquitin deconjugation > OTU deubiquitinase activities

Genes assigned to this bin (1):
- TPR.G19613
